Pathway: Acarbose and validamycin biosynthesis - Algicella marina
KEGG pathway amaq00525
Organism: Algicella marina (Prokaryotes > Bacteria > Alphaproteobacteria > Algicella)
Projected from a reference pathway through KEGG orthologs, so not all of it need apply to this organism.
Class: Metabolism > Biosynthesis of other secondary metabolites

Reactions:
- D-Glucose 1-phosphate => dTDP-glucose. dTTP + D-Glucose 1-phosphate <=> Diphosphate + dTDP-glucose (R02328, EC 2.7.7.24). Catalysed by glucose-1-phosphate thymidylyltransferase: rfbA (GO499_02250).
- dTDP-glucose => dTDP-4-oxo-6-deoxy-D-glucose. dTDP-glucose <=> dTDP-4-oxo-6-deoxy-D-glucose + H2O (R06513, EC 4.2.1.46). Catalysed by dTDP-glucose 4,6-dehydratase: rfbB (GO499_02260).

Compounds on the reference map, across all species:
D-Glucose 1-phosphate; dTDP-glucose; dTDP-4-amino-4,6-dideoxy-D-glucose; Acarbose; dTDP-4-oxo-6-deoxy-D-glucose; Validamycin A; 2-epi-5-epi-Valiolone; 2-epi-5-epi-Valiolone 7-phosphate; 5-epi-Valiolone 7-phosphate; 5-epi-Valiolone; 2-Keto-5-epi-valiolone; Valienone; Valienone 7-phosphate; Salbostatin; Cetoniacytone A; Validoxylamine A; alpha-D-Sedoheptulopyranose 7-phosphate; Acarbose 7IV-phosphate; 5-epi-Valiolol 7-phosphate; 1-epi-Valienol 7-phosphate; 1,7-Diphospho-1-epi-valienol; NDP-1-epi-valienol 7-phosphate; dTDP-acarviose-7-phosphate; 1-epi-Valienol 1-phosphate; NDP-1-epi-valienol; Salbostatin 6'-phosphate; Validamine 7-phosphate; Validone 7-phosphate; Validoxylamine A 7'-phosphate; 2-Amino-5-epi-valiolone; 2-Aminovalienone; Cetoniacytone B; Validamycin B; Valienol 1-phosphate; GDP-valienol; Valienol 7-phosphate

Related pathways:
- Pentose phosphate pathway; Amino sugar and nucleotide sugar metabolism
